Organism: Acetobacter lovaniensis. Proteins placed by automatic annotation (unreviewed entries).

Sub-pathway: D-alanine from L-alanine
Step 1 of 1: alanine racemase (EC 5.1.1.1). Genes: HNR55_001654 (A0A841QF40)
  L-alanine = D-alanine [RHEA:20249]

Pathway: D-alanine biosynthesis (amino-acid biosynthesis) in Acetobacter lovaniensis.
